Metabolic network rhea_FLAPJ of Flavobacterium psychrophilum (strain ATCC 49511 / DSM 21280 / CIP 103535 / JIP02/86): one group of reactions.

- protein-L-isoaspartate(D-aspartate) O-methyltransferase: [protein]-L-isoaspartate alpha-methyl ester + S-adenosyl-L-homocysteine <=> [protein]-L-isoaspartate + S-adenosyl-L-methionine [generic compartment 1]. Genes: FP1909
- 23S rRNA (adenine(1618)-N(6))-methyltransferase: adenosine(1618) in 23S rRNA + S-adenosyl-L-methionine <=> N(6)-methyladenosine(1618) in 23S rRNA + S-adenosyl-L-homocysteine [generic compartment 1]. Genes: FP1768
- aminomethyltransferase: N(6)-[(R)-dihydrolipoyl]-L-lysyl-[protein] + (6R)-5,10-methylene-5,6,7,8-tetrahydrofolate + NH4(+) <=> N(6)-[(R)-S(8)-aminomethyldihydrolipoyl]-L-lysyl-[protein] + (6S)-5,6,7,8-tetrahydrofolate [generic compartment 1]. Genes: FP0836
- 16S rRNA (adenine(1518)-N(6)/adenine(1519)-N(6))-dimethyltransferase: adenosine(1518)/adenosine(1519) in 16S rRNA + 4 S-adenosyl-L-methionine <=> N(6)-dimethyladenosine(1518)/N(6)-dimethyladenosine(1519) in 16S rRNA + 4 S-adenosyl-L-homocysteine [generic compartment 1]. Genes: FP0068
- methionyl-tRNA formyltransferase: N-formyl-L-methionyl-tRNA(fMet) + (6S)-5,6,7,8-tetrahydrofolate <=> L-methionyl-tRNA(fMet) + (6R)-10-formyltetrahydrofolate [generic compartment 1]. Genes: FP2009
- tRNA (guanine(37)-N(1))-methyltransferase: guanosine(37) in tRNA + S-adenosyl-L-methionine <=> N(1)-methylguanosine(37) in tRNA + S-adenosyl-L-homocysteine [generic compartment 1]. Genes: FP1874
- 23S rRNA (pseudouridine(1915)-N(3))-methyltransferase: pseudouridine(1915) in 23S rRNA + S-adenosyl-L-methionine <=> N(3)-methylpseudouridine(1915) in 23S rRNA + S-adenosyl-L-homocysteine [generic compartment 1]. Genes: FP1860
- peptide chain release factor N(5)-glutamine methyltransferase: L-glutaminyl-[peptide chain release factor] + S-adenosyl-L-methionine <=> N(5)-methyl-L-glutaminyl-[peptide chain release factor] + S-adenosyl-L-homocysteine [generic compartment 1]. Genes: FP2023
- 23S rRNA (adenine(2503)-C(2))-methyltransferase: 2 oxidized [2Fe-2S]-[ferredoxin] + 2-methyladenosine(2503) in 23S rRNA + S-adenosyl-L-homocysteine + 5'-deoxyadenosine + L-methionine <=> 2 reduced [2Fe-2S]-[ferredoxin] + adenosine(2503) in 23S rRNA + 2 S-adenosyl-L-methionine [generic compartment 1]. Genes: FP2080
- 16S rRNA (cytosine(1402)-N(4))-methyltransferase: cytidine(1402) in 16S rRNA + S-adenosyl-L-methionine <=> N(4)-methylcytidine(1402) in 16S rRNA + S-adenosyl-L-homocysteine [generic compartment 1]. Genes: FP2064
- tRNA1(Val) (adenine(37)-N(6))-methyltransferase: adenosine(37) in tRNA1(Val) + S-adenosyl-L-methionine <=> N(6)-methyladenosine(37) in tRNA1(Val) + S-adenosyl-L-homocysteine [generic compartment 1]. Genes: FP0346
- 23S rRNA (adenine(2503)-C(2))-methyltransferase: 2 oxidized [2Fe-2S]-[ferredoxin] + 2-methyladenosine(37) in tRNA + S-adenosyl-L-homocysteine + 5'-deoxyadenosine + L-methionine <=> 2 reduced [2Fe-2S]-[ferredoxin] + adenosine(37) in tRNA + 2 S-adenosyl-L-methionine [generic compartment 1]. Genes: FP2080
- acetyl-CoA carboxytransferase: N(6)-biotinyl-L-lysyl-[protein] + malonyl-CoA <=> N(6)-carboxybiotinyl-L-lysyl-[protein] + acetyl-CoA [generic compartment 1]. Genes: FP0613 or FP0322
- glycine hydroxymethyltransferase: (6S)-5,6,7,8-tetrahydrofolate + L-serine <=> (6R)-5,10-methylene-5,6,7,8-tetrahydrofolate + glycine + H2O [generic compartment 1]. Genes: FP0681
- thymidylate synthase: (6R)-5,10-methylene-5,6,7,8-tetrahydrofolate + dUMP <=> dTMP + 7,8-dihydrofolate [generic compartment 1]. Genes: FP0333
- aspartate carbamoyltransferase: L-aspartate + carbamoyl phosphate <=> N-carbamoyl-L-aspartate + H(+) + phosphate [generic compartment 1]. Genes: FP1795

Group: Transferases: transferring one-carbon groups (EC 2.1)
